Pathway: Sesquiterpenoid and triterpenoid biosynthesis - Amycolatopsis rhabdoformis
KEGG pathway arhd00909
Organism: Amycolatopsis rhabdoformis (Prokaryotes > Bacteria > Actinomycetota > Amycolatopsis)
Genes are placed on KEGG's reference pathway by orthology. The organism may not use every step.
Only part of this genome's gene assignments is listed here.
Class: Metabolism > Metabolism of terpenoids and polyketides

Sesquiterpenoids (C15 terpenoids) are a group of terpenoids consisting of three isoprene units. They are derive from farnesyl diphosphate (FPP) and can be cyclized to produce various skeletal structures. Sesquiterpenoid biosynthesis begins with the loss of diphosphate from FPP under the action of sesquiterpene synthesis enzymes, generating an allylic cation that is highly susceptible to intramolecular attacks. Cyclization of the farnesyl cation may take place onto either of the remaining double bonds with the result that 6-, 10-, or 11-membered rings may be formed. Many sesquiterpenoids have been isolated from plants, fungi, marine organisms, and Streptomyces species. This map shows a few examples of acyclic and cyclic sesquiterpenoids.

Reactions
* Squalene <=> Diploptene (R07322, EC 5.4.99.17). Catalysed by squalene-hopene/tetraprenyl-beta-curcumene cyclase: shc (VSH64_06060).
* Squalene => Diplopterol. Squalene + H2O <=> Diplopterol (R07323, EC 4.2.1.129). Catalysed by squalene-hopene/tetraprenyl-beta-curcumene cyclase: shc.
